# Other glycan degradation - Crinalium epipsammum
KEGG pathway cep00511
Organism: Crinalium epipsammum (Prokaryotes > Bacteria > Cyanobacteriota > Crinalium)
Genes are placed on KEGG's reference pathway by orthology. The organism may not use every step.
Class: Metabolism > Glycan biosynthesis and metabolism

[Genes]
- Cri9333_1277: Alpha-mannosidase [K01191; EC 3.2.1.24]
- Cri9333_4001: Glucosylceramidase [K17108; EC 3.2.1.45]
